EMBL GEMs Dubosiella newyorkensis NYU BL A4: Reactions with no subsystem
Organism: Dubosiella newyorkensis NYU BL A4
14 reactions and 12 genes.

reaction | equation | compartment | EC | gene rule | PMID
ALCD3: Alcohol dehydrogenase (propanol) | Nicotinamide adenine dinucleotide + 1-Propanol <-> H+ + Nicotinamide adenine dinucleotide - reduced + Propanal | cytosol | 1.1.1.202 | BO225_RS10340 | -
CMLDC: 4 carboxymuconolactone decarboxylase | 4-Carboxymuconolactone -> CO2 + H+ + 5-Oxo-4,5-dihydrofuran-2-acetate | cytosol | 4.1.1.44 | - | -
CYSTAi: Cysteine transaminase irreversible | L-Glutamate + Mercaptopyruvate -> 2-Oxoglutarate + L-Cysteine | cytosol | 2.6.1.3 | BO225_RS03685 | -
Growth: Biomass reaction | 0.000215957 10-Formyltetrahydrofolate + 0.497466 L-Alanine + 0.000215957 S-Adenosyl-L-methionine + 0.286451 L-Arginine + 0.233442 L-Asparagine + 0.233442 L-Aspartate + 52.4155 ATP + 0.00504062 Calcium + 0.00504062 Chloride + 0.000557809 Coenzyme A + 9.68419e-05 Co2+ + 0.129292 CTP + 0.000686609 Cu2+ + 0.0886878 L-Cysteine + 0.0253397 DATP + 0.0261638 DCTP + 0.0261638 DGTP + 0.0253397 DTTP + 0.000215957 Flavin adenine dinucleotide oxidized + 0.00650293 Fe2+ + 0.00756142 Fe3+ + 0.254849 L-Glutamine + 0.254849 L-Glutamate + 0.59329 Glycine + 0.208303 GTP + 47.0666 H2O + 0.0917461 L-Histidine + 0.281354 L-Isoleucine + 0.189029 Potassium + 0.436303 L-Leucine + 0.332324 L-Lysine + 0.148832 L-Methionine + 0.00840103 Magnesium + 0.000215957 5,10-Methylenetetrahydrofolate + 0.000669178 Mn2+ + 9.68419e-05 Menaquinol 8 + 0.00177318 Nicotinamide adenine dinucleotide + 0.000432883 Nicotinamide adenine dinucleotide phosphate + 0.179414 L-Phenylalanine + 0.214074 L-Proline + 0.000215957 Pyridoxal 5'-phosphate + 0.000215957 Riboflavin + 0.208977 L-Serine + 0.004201 Sulfate + 0.000215957 5,6,7,8-Tetrahydrofolate + 0.000215957 Thiamine diphosphate + 0.245675 L-Threonine + 0.0550478 L-Tryptophan + 0.133541 L-Tyrosine + 0.0968419 Undecaprenyl-diphospho-N-acetylmuramoyl-(N-acetylglucosamine)-L-ala-D-glu-meso-2,6-diaminopimeloyl-D-ala-D-ala + 0.139553 UTP + 0.409798 L-Valine + 0.000330231 Zinc -> 52.2462 ADP + 52.2462 H+ + 52.242 Phosphate + 0.749462 Diphosphate | cytosol | - | - | -
ECOAH5_2: 3 hydroxyacyl CoA dehydratase  3 hydroxydodecanoyl CoA | (S)-3-Hydroxydodecanoyl-CoA <-> H2O + Trans Dodec 2 enoyl CoA | cytosol | - | BO225_RS10590 | -
HACD1_2: 3 hydroxyacyl CoA dehydrogenase  acetoacetyl CoA | Acetoacetyl-CoA + H+ + Nicotinamide adenine dinucleotide - reduced <-> Nicotinamide adenine dinucleotide + S 3 Hydroxybutyryl CoA | cytosol | - | BO225_RS10585 | -
ECOAH1_2: 3 hydroxyacyl CoA dehydratase  3 hydroxybutanoyl CoA | S 3 Hydroxybutyryl CoA <-> Crotonoyl-CoA + H2O | cytosol | - | BO225_RS10590 | -
ICH: IMP cyclohydrolase | 5-Formamido-1-(5-phospho-D-ribosyl)imidazole-4-carboxamide -> H2O + IMP | cytosol | 3.5.4.10 | WP_076340538.1 | -
KARA1i: Acetohydroxy acid isomeroreductase | (S)-2-Acetolactate + H+ + Nicotinamide adenine dinucleotide phosphate - reduced -> (R)-2,3-Dihydroxy-3-methylbutanoate + Nicotinamide adenine dinucleotide phosphate | cytosol | 1.1.1.86 | ilvC | -
NOX: NADH oxidase | H+ + Nicotinamide adenine dinucleotide - reduced + O2 -> Hydrogen peroxide + Nicotinamide adenine dinucleotide | cytosol | 1.6.3.3 | BO225_RS06575 and BO225_RS06580 | -
PGM_1: Phosphoglycerate mutase | 3-Phospho-D-glycerate <-> D-Glycerate 2-phosphate | cytosol | 5.4.2.12 | gpmI or BO225_RS02940 | -
FRNDPR2r_1: Ferredoxin : nadp reductase | H+ + Nicotinamide adenine dinucleotide - reduced + 2 Nicotinamide adenine dinucleotide phosphate + Ferredoxin (reduced form 4:2) -> Nicotinamide adenine dinucleotide + 2 Nicotinamide adenine dinucleotide phosphate - reduced + Ferredoxin (oxidized form 4:2) | cytosol | - | gltA | -
POR_2: Pyruvate synthase | Coenzyme A + Pyruvate + Ferredoxin (oxidized form 4:2) <-> Acetyl-CoA + CO2 + H+ + Ferredoxin (reduced form 4:2) | cytosol | - | nifJ | -
SULR3_1: Sulfite reductase (ferredoxin dependent) | 8 H+ + Sulfite + 3 Ferredoxin (reduced form 4:2) -> 3 H2O + Hydrogen sulfide + 3 Ferredoxin (oxidized form 4:2) | cytosol | - | - | -